Gut microbiome atlas model msp_0572: Pyruvate metabolism
Organism: Lachnospira sp. 2789STDY5834967 / Clostridiales bacterium KLE1615 & 41 12 two minus (metagenomic species pangenome msp_0572)
12 reactions.
The model file names no subsystems; reactions are grouped by the subsystem or pathway that their identifiers have in BiGG, VMH, KEGG or MetaCyc, so a group may be only a fragment of its pathway.

1. ATP:pyruvate,orthophosphate phosphotransferase, EC 2.7.9.1
   PPi + AMP + Phosphoenolpyruvate => ATP + Phosphate + Pyruvate + H+  (cytosol)

2. Acetyl-CoA:formate C-acetyltransferase, EC 2.3.1.54
   CoA + Pyruvate => Acetyl-CoA + Formate  (cytosol)

3. Acetyl-CoA:propanoate CoA-transferase, EC 2.8.3.1
   Acetyl-CoA + Propionate <=> Acetate + Propionyl-CoA  (cytosol)

4. (S)-Malate:NADP+ oxidoreductase(oxaloacetate-decarboxylating), EC 1.1.1.38, 1.1.1.39, 1.1.1.40, 4.1.1.3
   NAD + L-Malate <=> NADH + CO2 + Pyruvate  (cytosol)

5. (S)-Malate:NADP+ oxidoreductase(oxaloacetate-decarboxylating), EC 1.1.1.38, 1.1.1.39, 1.1.1.40, 4.1.1.3
   NADP + L-Malate <=> NADPH + CO2 + Pyruvate  (cytosol)

6. (R)-Lactate:NAD+ oxidoreductase, EC 1.1.1.28
   NADH + Pyruvate + H+ => NAD + D-Lactate  (cytosol)

7. Acetyl phosphate phosphohydrolase, EC 3.6.1.7
   H2O + Acetylphosphate => Phosphate + Acetate + 2 H+  (cytosol)

8. Orthophosphate:oxaloacetate carboxyl-lyase (phosphorylating), EC 4.1.1.31
   H2O + CO2 + Phosphoenolpyruvate => Phosphate + Oxaloacetate + 2 H+  (cytosol)

9. Oxaloacetate carboxy-lyase, EC 4.1.1.3
   Oxaloacetate + H+ => CO2 + Pyruvate  (cytosol)

10. S-(2-Hydroxyacyl)glutathione hydrolase, EC 3.1.2.6
   H2O + (R)-S-Lactoylglutathione => GSH + H+ + D-Lactate  (cytosol)

11. NTP:pyruvate O2-phosphotransferase, EC 2.7.1.40
   Phosphoenolpyruvate + NDP => Pyruvate + NTP  (cytosol)

12. (R)-Lactaldehyde:NAD+ oxidoreductase, EC 1.1.1.78, 1.1.1.79, 1.1.1.21
   NADH + H+ + 2-Oxopropanal => NAD + D-Lactaldehyde  (cytosol)